A KEGG organism pathway
Organism: Paramicrobacterium chengjingii (Prokaryotes > Bacteria > Actinomycetota > Paramicrobacterium)
Genes are placed on KEGG's reference pathway by orthology. The organism may not use every step.

Reactions:
Decaprenol phosphate + UDP-N-acetyl-D-glucosamine => GlcNAc-pyrophosphoryldecaprenol. UDP-N-acetyl-D-glucosamine + Decaprenol phosphate <=> UMP + GlcNAc-pyrophosphoryldecaprenol (R12075, EC 2.7.8.35). Catalysed by UDP-GlcNAc:undecaprenyl-phosphate/decaprenyl-phosphate GlcNAc-1-phosphate transferase: HCR76_10255.
Glycolipid 4 => Glycolipid 5. UDP-alpha-D-galactofuranose + Glycolipid 4 <=> UDP + Glycolipid 5 (R12080, EC 2.4.1.288). Catalysed by galactofuranosylgalactofuranosylrhamnosyl-N-acetylglucosaminyl-diphospho-decaprenol beta-1,5/1,6-galactofuranosyltransferase: HCR76_04950.

This pathway is Arabinogalactan biosynthesis - Mycobacterium - Paramicrobacterium chengjingii.
KEGG pathway mchn00572
Class: Metabolism > Glycan biosynthesis and metabolism

Just like lipoarabinomannan (map00571), arabinogalactan (AG) is a major heteropolysaccharide found on the mycobacterium cell wall. AG consists of a linear galactan chain of galactofuranosyl (Galf) residues covalently connected to peptidoglycan (PG), with branches of three similar arabinan chains comprising arabinofuranosyl (Araf) residues. The non-reducing ends of arabinans are often covalently attached to the long fatty acids of mycolic acids. Thus, the covalently linked network of PG and mycolylated AG, termed the mycolyl-arabinogalactan-peptidoglycan (mAGP) complex, forms an exceptionally robust cell wall and provides a permeability barrier to antibiotics.
